Gut microbiome atlas model msp_0505: genome-scale metabolic model of unclassified Oscillibacter (metagenomic species pangenome msp_0505)
An automatically built model of a metagenomic species pangenome from the Human Gut Microbiome Atlas. It has no gene rules.

The model has 1367 reactions, 1387 metabolites and 0 genes. Metabolites by compartment: cytosol 1246, boundary 137, extracellular 3, extracellularC 1.
The model file names no subsystems; reactions are grouped by the subsystem or pathway that their identifiers have in BiGG, VMH, KEGG or MetaCyc, so a group may be only a fragment of its pathway.

Subsystems (reactions, genes):
- Reactions with no subsystem: 390, 0
- Transport: 149, 0
- Exchange and demand reactions: 128, 0
- Purine metabolism: 61, 0
- Pyrimidine metabolism: 43, 0
- Cysteine and methionine metabolism: 24, 0
- Arginine and proline metabolism: 22, 0
- Fatty acid biosynthesis: 22, 0
- Glycolysis / Gluconeogenesis: 18, 0
- Metabolism of xenobiotics by cytochrome P450: 18, 0
- Aminoacyl-tRNA biosynthesis: 18, 0
- Glycine, serine and threonine metabolism: 17, 0
- Terpenoid backbone biosynthesis: 17, 0
- Amino sugar and nucleotide sugar metabolism: 15, 0
- Lysine biosynthesis: 15, 0
- Phenylalanine, tyrosine and tryptophan biosynthesis: 15, 0
- Starch and sucrose metabolism: 13, 0
- Nicotinate and nicotinamide metabolism: 13, 0
- Alanine, aspartate and glutamate metabolism: 13, 0
- One carbon pool by folate: 13, 0
- Pentose phosphate pathway: 13, 0
- Pyruvate metabolism: 12, 0
- Thiamine metabolism: 11, 0
- Porphyrin and chlorophyll metabolism: 10, 0
- Riboflavin metabolism: 9, 0
- Pantothenate and CoA biosynthesis: 9, 0
- Citrate cycle (TCA cycle): 9, 0
- Galactose metabolism: 9, 0
- Valine, leucine and isoleucine biosynthesis: 9, 0
- Histidine metabolism: 9, 0
- Butanoate metabolism: 9, 0
- Drug metabolism - other enzymes: 9, 0
- Glyoxylate and dicarboxylate metabolism: 8, 0
- Glycerolipid metabolism: 8, 0
- Primary bile acid biosynthesis: 8, 0
- Peptidoglycan biosynthesis: 8, 0
- Vitamin B6 metabolism: 7, 0
- Glycerophospholipid metabolism: 7, 0
- Cyanoamino acid metabolism: 7, 0
- Selenocompound metabolism: 7, 0
- Benzoate degradation: 6, 0
- Propanoate metabolism: 6, 0
- Fatty acid elongation: 6, 0
- Fatty Acid Degradation: 5, 0
- Phenylalanine metabolism: 5, 0
- Tryptophan metabolism: 5, 0
- Fructose and mannose metabolism: 5, 0
- Ascorbate and aldarate metabolism: 5, 0
- Nitrogen metabolism: 4, 0
- Glutathione metabolism: 4, 0
- Streptomycin biosynthesis: 4, 0
- Ubiquinone and other terpenoid-quinone biosynthesis: 4, 0
- Methane metabolism: 4, 0
- Valine, leucine and isoleucine degradation: 4, 0
- Inositol phosphate metabolism: 4, 0
- Pentose and glucuronate interconversions: 4, 0
- Aminobenzoate degradation: 4, 0
- Steroid hormone biosynthesis: 4, 0
- Styrene degradation: 4, 0
- Taurine and hypotaurine metabolism: 3, 0
- D-Glutamine and D-glutamate metabolism: 3, 0
- Folate biosynthesis: 3, 0
- alpha-Linolenic acid metabolism: 3, 0
- Nitrotoluene degradation: 3, 0
- D-Alanine metabolism: 2, 0
- Synthesis and degradation of ketone bodies: 2, 0
- Lysine degradation: 2, 0
- Sulfur metabolism: 2, 0
- Carbon fixation in photosynthetic organisms: 2, 0
- Biotin metabolism: 2, 0
- Tyrosine metabolism: 2, 0
- Sphingolipid metabolism: 2, 0
- Butirosin and neomycin biosynthesis: 2, 0
- Polyketide sugar unit biosynthesis: 2, 0
- adenosylcobalamin biosynthesis II (aerobic): 2, 0
- Retinol metabolism: 2, 0
- (aminomethyl)phosphonate degradation: 1, 0
- pyruvate fermentation to acetate and lactate I: 1, 0
- superoxide radicals degradation: 1, 0
- S-methyl-5-thio-alpha-D-ribose 1-phosphate degradation II: 1, 0
- glycerol degradation V: 1, 0
- succinoglycan biosynthesis: 1, 0
- 4-hydroxyphenylacetate degradation: 1, 0
- sedoheptulose bisphosphate bypass: 1, 0
- L-lysine biosynthesis I: 1, 0
- C5-Branched dibasic acid metabolism: 1, 0
- glycocholate metabolism (bacteria): 1, 0
- arachidonate metabolites biosynthesis: 1, 0
- Phosphonate and phosphinate metabolism: 1, 0
- 4-hydroxymandelate degradation: 1, 0
- D-Arginine and D-ornithine metabolism: 1, 0
- Phenylpropanoid biosynthesis: 1, 0
- Chlorocyclohexane and chlorobenzene degradation: 1, 0
- poly(ribitol phosphate) wall teichoic acid biosynthesis I (B. subtilis): 1, 0
- acetyl-CoA fermentation to butanoate II: 1, 0
- Biosynthesis of ansamycins: 1, 0
- Biosynthesis of vancomycin group antibiotics: 1, 0
- oxalate degradation II: 1, 0
- long-chain fatty acid activation: 1, 0
- Ether lipid metabolism: 1, 0
- Glycosphingolipid biosynthesis - ganglio series: 1, 0
- Penicillin and cephalosporin biosynthesis: 1, 0
- UREA CYCLE: 1, 0
- vancomycin resistance I: 1, 0
- Biosynthesis of unsaturated fatty acids: 1, 0
- Geraniol degradation: 1, 0
- enterobacterial common antigen biosynthesis: 1, 0
- superpathway of branched chain amino acid biosynthesis: 1, 0
- spermine and spermidine degradation I: 1, 0
- superpathway of phospholipid biosynthesis I (bacteria): 1, 0
- Arachidonic acid metabolism: 1, 0
- Drug metabolism - cytochrome P450: 1, 0
- Fluorobenzoate degradation: 1, 0
- ATP biosynthesis: 1, 0
- L-leucine degradation I: 1, 0

Biomass reaction Biomass_Bacteria: 54.613 H2O + 59.98 ATP + 0.001787 NAD + 4.5e-05 NADH + 0.000335 NADPH + 0.000112 NADP + 0.000168 CoA + 0.01128 NH3 + 0.000223 FAD + 0.000223 Pyridoxal phosphate + 0.000223 S-Adenosyl-L-methionine + 0.000279 Acetyl-CoA + 0.2557 L-Glutamate + 0.000223 Heme + 0.003008 Mn2+ + 0.5953 Glycine + 0.003008 Zn2+ + 0.4991 L-Alanine + 0.2091 GTP + 0.3334 L-Lysine + 0.2342 L-Aspartate + 0.000223 GSH + 0.00376 Sulfate + 0.2874 L-Arginine + 0.1298 CTP + 0.2557 L-Glutamine + 0.2097 L-Serine + 0.000223 TPP + 0.003008 Cu2+ + 0.1493 L-Methionine + 0.1401 UTP + 0.004512 Ca2+ + 0.05523 L-Tryptophan + 0.18 L-Phenylalanine + 0.134 L-Tyrosine + 3.1e-05 Malonyl-CoA + 9.8e-05 Succinyl-CoA + 0.08899 L-Cysteine + 0.000223 Tetrahydrofolate + 0.004512 Cl- + 0.4378 L-Leucine + 0.02481 dATP + 0.03327 Putrescine + 0.0921 L-Histidine + 0.000223 5-10-Methylenetetrahydrofolate + 0.2148 L-Proline + 0.2342 L-Asparagine + 0.003008 Co2+ + 0.4119 L-Valine + 0.2465 L-Threonine + 0.000223 10-Formyltetrahydrofolate + 0.000223 Chorismate + 0.000223 Riboflavin + 0.02561 dGTP + 0.007519 Mg + 0.006744 Spermidine + 0.2823 L-Isoleucine + 0.000223 5-Methyltetrahydrofolate + 0.02561 dCTP + 0.02481 TTP + 0.000223 Siroheme + 5.5e-05 Bactoprenyl diphosphate + 0.006767 Fe2+ + 0.006767 fe3 + 0.001345 two linked disacharide tripeptide murein units (uncrosslinked, middle of chain) + 0.000605 two disacharide linked murein units, tripeptide crosslinked tetrapeptide (A2pm->D-ala) (middle of chain) + 0.005381 two linked disacharide tetrapeptide murein units (uncrosslinked, middle of chain) + 0.005448 two disacharide linked murein units, tetrapeptide corsslinked tetrapeptide (A2pm->D-ala) (middle of chain) + 0.000673 three disacharide linked murein units (tetrapeptide crosslinked tetrapeptide (A2pm->D-ala) & tetrapeptide corsslinked tetrapeptide (A2pm->D-ala)) (middle of chain) => 59.81 ADP + 58.8062 Phosphate + 0.7498 PPi + 59.81 H+ + Biomass